Organism: Euzebya pacifica DY32-46, genome GCF_003344865.1 (Actinomycetota); 12 of 12 orthologous groups of one pathway present.

- ArgA, N-acetylglutamate synthase (COG1246; EC 2.3.1.1): DVS28_RS08830 (WP_114591131.1, 293 aa), DVS28_RS09405 (WP_114591214.1, 156 aa), DVS28_RS15635 (WP_114592286.1, 332 aa), DVS28_RS24880 (WP_114593865.1, 161 aa)
  L-glutamate + acetyl-CoA = N-acetyl-L-glutamate + CoA + H(+)
- ArgJ, Glutamate N-acetyltransferase (ornithine transacetylase) (COG1364; EC 2.3.1.1;EC 2.3.1.35): DVS28_RS09060 (WP_216826501.1, 416 aa)
  L-glutamate + acetyl-CoA = N-acetyl-L-glutamate + CoA + H(+); N(2)-acetyl-L-ornithine + L-glutamate = N-acetyl-L-glutamate + L-ornithine
- ArgB, N-acetylglutamate kinase (COG0548; EC 2.7.2.8): DVS28_RS09065 (WP_114591164.1, 304 aa)
  N-acetyl-L-glutamate + ATP = N-acetyl-L-glutamyl 5-phosphate + ADP
- ArgC, N-acetyl-gamma-glutamylphosphate reductase (COG0002; EC 1.2.1.38): DVS28_RS09055 (WP_164710240.1, 336 aa)
  N-acetyl-L-glutamate 5-semialdehyde + phosphate + NADP(+) = N-acetyl-L-glutamyl 5-phosphate + NADPH + H(+)
- ArgD, Acetylornithine aminotransferase (COG0160; EC 2.6.1.11): DVS28_RS13990 (WP_114591998.1, 437 aa)
  N(2)-acetyl-L-ornithine + 2-oxoglutarate = N-acetyl-L-glutamate 5-semialdehyde + L-glutamate
- ArgD, Acetylornithine aminotransferase (COG4992; EC 2.6.1.11;EC 2.6.1.17): DVS28_RS09070 (WP_114591165.1, 399 aa), DVS28_RS13690 (WP_114591945.1, 410 aa)
  N(2)-acetyl-L-ornithine + 2-oxoglutarate = N-acetyl-L-glutamate 5-semialdehyde + L-glutamate; N-succinyl-(2S,6S)-2,6-diaminopimelate + 2-oxoglutarate = (S)-2-succinylamino-6-oxoheptanedioate + L-glutamate
- ArgE, Acetylornithine deacetylase (COG0624; EC 3.5.1.16): DVS28_RS07400 (WP_114590892.1, 409 aa), DVS28_RS10560 (WP_164710372.1, 392 aa), DVS28_RS12970 (WP_114594161.1, 461 aa), DVS28_RS14720 (WP_114592128.1, 370 aa), DVS28_RS15620 (WP_114592284.1, 377 aa)
  N(2)-acetyl-L-ornithine + H2O = L-ornithine + acetate
- CarA, Carbamoylphosphate synthase small subunit (COG0505; EC 6.3.5.5): DVS28_RS08775 (WP_114591122.1, 382 aa)
  hydrogencarbonate + L-glutamine + 2 ATP + H2O = carbamoyl phosphate + L-glutamate + 2 ADP + phosphate + 2 H(+)
- CarB, Carbamoylphosphate synthase large subunit (COG0458; EC 6.3.5.5): DVS28_RS08780 (WP_114591123.1, 1110 aa)
  hydrogencarbonate + L-glutamine + 2 ATP + H2O = carbamoyl phosphate + L-glutamate + 2 ADP + phosphate + 2 H(+)
- ArgF, Ornithine carbamoyltransferase (COG0078; EC 2.1.3.3): DVS28_RS09080 (WP_245973587.1, 316 aa)
  carbamoyl phosphate + L-ornithine = L-citrulline + phosphate + H(+)
- ArgG, Argininosuccinate synthase (COG0137; EC 6.3.4.5): DVS28_RS24005 (WP_114593712.1, 476 aa)
  L-citrulline + L-aspartate + ATP = 2-(N(omega)-L-arginino)succinate + AMP + diphosphate + H(+)
- ArgH, Argininosuccinate lyase (COG0165; EC 4.3.2.1): DVS28_RS09095 (WP_114591169.1, 472 aa)
  2-(N(omega)-L-arginino)succinate = fumarate + L-arginine

Pathway or system: Arginine biosynthesis.
